Protein homeostasis > ubiquitin-proteasome system > ubiquitin-fold protein conjugation > ubiquitin conjugation (ubiquitylation) > ubiquitin receptor regulatory protein (DA1)
Eucalyptus grandis, MapMan bin assignment (PLAZA 5.0)

Identifier: 19.2.2.1.6
Parent bin: Protein homeostasis > ubiquitin-proteasome system > ubiquitin-fold protein conjugation > ubiquitin conjugation (ubiquitylation)

Genes assigned to this bin (8):
LOC104415895, LOC104415896, LOC104418121, LOC104415897, Eucgr.I00204, LOC104454341, LOC104448720, LOC104416106
